Hyperionvirus sp.
=================

Carbohydrate-active enzymes of this genome, by CAZy family (locus or protein name [GenBank protein]).
Taxonomy ID: 2487770
Lineage: Viruses; Varidnaviria; Bamfordvirae; Nucleocytoviricota; Megaviricetes; Imitervirales; Orthomivirineae; Mimiviridae; Klosneuvirinae; unclassified Klosneuvirinae
Glycoside Hydrolases (GH) in 4 proteins; GlycosylTransferases (GT) in 23 proteins; Polysaccharide Lyases (PL) in 4 proteins

GH18 (1): Hyperionvirus3_82 [AYV82936.1]
GH29 (1): Hyperionvirus13_20 (fragment) [AYV83877.1]
GHnc (2): Hyperionvirus35_2 [AYV84706.1]; Hyperionvirus1_125 [AYV82546.1]
GT1 (1): Hyperionvirus6_93 [AYV83412.1]
GT2 (3): Hyperionvirus23_6 [AYV84339.1]; Hyperionvirus23_12 [AYV84345.1]; Hyperionvirus2_213 [AYV82845.1]
GT4 (6): Hyperionvirus7_58 [AYV83487.1]; Hyperionvirus12_12 [AYV83815.1]; Hyperionvirus13_54 (fragment) [AYV83911.1]; Hyperionvirus7_76 [AYV83505.1]; Hyperionvirus7_78 [AYV83507.1]; Hyperionvirus7_79 [AYV83508.1]
GT8 (2): Hyperionvirus21_25 [AYV84291.1]; Hyperionvirus21_24 [AYV84290.1]
GT25 (2): Hyperionvirus15_37 (fragment) [AYV83999.1]; Hyperionvirus30_7 (fragment) [AYV84591.1]
GT25+GT25 (1): Hyperionvirus21_21 [AYV84287.1]
GT32 (2): Hyperionvirus27_5 (fragment) [AYV84485.1]; Hyperionvirus2_44 [AYV82676.1]
GT60 (1): Hyperionvirus40_7 [AYV84803.1]
GTnc (5): Hyperionvirus15_60 [AYV84022.1]; Hyperionvirus3_145 [AYV82999.1]; Hyperionvirus7_75 [AYV83504.1]; Hyperionvirus2_127 [AYV82759.1]; Hyperionvirus7_62 [AYV83491.1]
PL7 (3): Hyperionvirus2_20 [AYV82652.1]; Hyperionvirus14_37 [AYV83948.1]; Hyperionvirus14_21 [AYV83932.1]
PL14 (1): Hyperionvirus34_13 [AYV84689.1]